Pyrimidine metabolism - Lysobacter soyae
KEGG pathway lsy00240
Organism: Lysobacter soyae (Prokaryotes > Bacteria > other Gammaproteobacteria > Lysobacter)
The steps and any description are KEGG's general ones. This genome's genes are matched to them by orthology.
Only part of this genome's gene assignments is listed here.
Class: Metabolism > Nucleotide metabolism

## Pyrimidine deoxyribonucleotide biosynthesis, UDP => dTTP (module M00938, complete in this genome)
Step 1: UDP => dUDP. Reaction R02018.
Step 2: dUDP <=> dUTP. ATP + dUDP <=> ADP + dUTP (R02331, EC 2.7.4.6). Catalysed by nucleoside-diphosphate kinase: ndk (H8L67_04745).
Step 3: dUTP => dUMP. dUTP + H2O <=> dUMP + Diphosphate (R02100, EC 3.6.1.23). Catalysed by dUTP diphosphatase: dut (H8L67_01265).
Step 4: dUMP => dTMP. Reaction R02101 or R06613.
Step 5: dTMP => dTDP. ATP + dTMP <=> ADP + dTDP (R02094, EC 2.7.4.9). Catalysed by dTMP kinase: tmk (H8L67_06250).
Step 6: dTDP <=> dTTP. ATP + dTDP <=> ADP + dTTP (R02093, EC 2.7.4.6). Catalysed by nucleoside-diphosphate kinase: ndk.

## Pyrimidine ribonucleotide biosynthesis, UMP => UDP/UTP,CDP/CTP (module M00052, partly present)
Step 1: UMP <=> UDP. ATP + UMP <=> ADP + UDP (R00158, EC 2.7.4.22). Catalysed by uridylate kinase: pyrH (H8L67_07775).
Step 2: UDP <=> UTP. ATP + UDP <=> ADP + UTP (R00156, EC 2.7.4.6). Catalysed by nucleoside-diphosphate kinase: ndk.
Step 3: UTP => CTP. Reaction R00571 or R00573.
Step 4: CTP <=> CDP. ATP + CDP <=> ADP + CTP (R00570, EC 2.7.4.6). Catalysed by nucleoside-diphosphate kinase: ndk.

## Further reactions
- L-Glutamine => Carbamoyl phosphate. 2 ATP + L-Glutamine + HCO3- + H2O <=> 2 ADP + Orthophosphate + L-Glutamate + Carbamoyl phosphate (R00575, EC 6.3.5.5). Catalysed by carbamoyl-phosphate synthase large subunit: carB (H8L67_05955); carbamoyl-phosphate synthase small subunit: carA (H8L67_05965).
- Carbamoyl phosphate => N-Carbamoyl-L-aspartate. Carbamoyl phosphate + L-Aspartate <=> Orthophosphate + N-Carbamoyl-L-aspartate (R01397, EC 2.1.3.2). Catalysed by aspartate carbamoyltransferase catalytic subunit: H8L67_02855.
- Orotate + 5-Phospho-alpha-D-ribose 1-diphosphate <=> Orotidine 5'-phosphate. Orotidine 5'-phosphate + Diphosphate <=> Orotate + 5-Phospho-alpha-D-ribose 1-diphosphate (R01870, EC 2.4.2.10). Catalysed by orotate phosphoribosyltransferase: pyrE (H8L67_01290).
- Orotidine 5'-phosphate => UMP. Orotidine 5'-phosphate <=> UMP + CO2 (R00965, EC 4.1.1.23). Catalysed by orotidine-5'-phosphate decarboxylase: pyrF (H8L67_08945).
- UMP => Uridine. UMP + H2O <=> Uridine + Orthophosphate (R00963, EC 3.1.3.5). Catalysed by 5'/3'-nucleotidase: surE (H8L67_07065).
- UMP => Uracil. UMP + H2O <=> Uracil + D-Ribose 5-phosphate (R12955, EC 3.2.2.10). Catalysed by pyrimidine/purine-5'-nucleotide nucleosidase: ppnN (H8L67_08055).
- dUMP => dUDP. ATP + dUMP <=> ADP + dUDP (R02098, EC 2.7.4.9). Catalysed by dTMP kinase: tmk.
- dUMP => Deoxyuridine. dUMP + H2O <=> Deoxyuridine + Orthophosphate (R02102, EC 3.1.3.5). Catalysed by 5'/3'-nucleotidase: surE.
- dTMP => Thymidine. dTMP + H2O <=> Thymidine + Orthophosphate (R01569, EC 3.1.3.5). Catalysed by 5'/3'-nucleotidase: surE.
- dTMP => Thymine. dTMP + H2O <=> Thymine + 2-Deoxy-D-ribose 1-phosphate (R12956, EC 3.2.2.10). Catalysed by pyrimidine/purine-5'-nucleotide nucleosidase: ppnN.
- dTTP => dTMP. dTTP + H2O <=> dTMP + Diphosphate (R11323, EC 3.6.1.9). Catalysed by nucleoside triphosphate diphosphatase: mazG (H8L67_02960).
- UTP => UMP. UTP + H2O <=> UMP + Diphosphate (R00662, EC 3.6.1.9). Catalysed by nucleoside triphosphate diphosphatase: mazG.
- CTP => CMP. CTP + H2O <=> CMP + Diphosphate (R00515, EC 3.6.1.9). Catalysed by nucleoside triphosphate diphosphatase: mazG.
- CMP => Cytosine. CMP + H2O <=> Cytosine + D-Ribose 5-phosphate (R00510, EC 3.2.2.10). Catalysed by pyrimidine/purine-5'-nucleotide nucleosidase: ppnN.
- CMP => Cytidine. CMP + H2O <=> Cytidine + Orthophosphate (R00511, EC 3.1.3.5). Catalysed by 5'/3'-nucleotidase: surE.
- CMP <=> CDP. ATP + CMP <=> ADP + CDP (R00512, EC 2.7.4.25). Catalysed by CMP/dCMP kinase: cmk (H8L67_04700).
- dCDP <=> dCTP. ATP + dCDP <=> ADP + dCTP (R02326, EC 2.7.4.6). Catalysed by nucleoside-diphosphate kinase: ndk.
- dCMP => Deoxycytidine. dCMP + H2O <=> Deoxycytidine + Orthophosphate (R01664, EC 3.1.3.5). Catalysed by 5'/3'-nucleotidase: surE.
- dCMP <=> dCDP. ATP + dCMP <=> ADP + dCDP (R01665, EC 2.7.4.25). Catalysed by CMP/dCMP kinase: cmk.
- 2'-Deoxy-5-hydroxymethylcytidine-5'-diphosphate => 2'-Deoxy-5-hydroxymethylcytidine-5'-triphosphate. 2'-Deoxy-5-hydroxymethylcytidine-5'-diphosphate + ATP <=> 2'-Deoxy-5-hydroxymethylcytidine-5'-triphosphate + ADP (R00139, EC 2.7.4.6). Catalysed by nucleoside-diphosphate kinase: ndk.
- dCTP => dUTP. dCTP + H2O <=> dUTP + Ammonia (R02325, EC 3.5.4.13). Catalysed by dCTP deaminase: dcd (H8L67_05345).
- 3'-UMP => Uridine. 3'-UMP + H2O <=> Uridine + Orthophosphate (R01877, EC 3.1.3.6). Catalysed by 5'/3'-nucleotidase: surE.
- 3'-CMP => Cytidine. 3'-CMP + H2O <=> Cytidine + Orthophosphate (R02370, EC 3.1.3.6). Catalysed by 5'/3'-nucleotidase: surE.

## Modules complete in this genome
- Pyrimidine deoxyribonucleotide biosynthesis, UDP => dTTP (M00938)
